Tricarboxylic acid cycle in Blautia hydrogenotrophica DSM 10507

Class: Carbohydrate metabolism. Proteins placed by automatic annotation (unreviewed entries).

Sub-pathway: isocitrate from oxaloacetate
Step 1 of 2: citrate synthase (unknown stereospecificity) (EC 2.3.3.16); citrate (Si)-synthase (EC 2.3.3.1). Genes: RUMHYD_00862 (C0CJ45)
  oxaloacetate + acetyl-CoA + H2O = citrate + CoA + H(+) [RHEA:16845]

Not placed at a step:
Other members. Genes: RUMHYD_00774 (C0CIV7), RUMHYD_02308 (C0CN70)
